Peptidoglycan biosynthesis in Providencia burhodogranariea DSM 19968

Class: Cell wall biogenesis. Proteins placed by automatic annotation (unreviewed entries).

Member: D-alanine--D-alanine ligase (EC 6.3.2.4). Genes: ddl (OOA_06126, K8WSW0), ddl (OOA_01527, K8WYG3)
  2 D-alanine + ATP = D-alanyl-D-alanine + ADP + phosphate + H(+) [RHEA:11224]
Member: UDP-N-acetylmuramate dehydrogenase (EC 1.3.1.98). Genes: murB (OOA_19569, K8VXN0)
  UDP-N-acetyl-alpha-D-muramate + NADP(+) = UDP-N-acetyl-3-O-(1-carboxyvinyl)-alpha-D-glucosamine + NADPH + H(+) [RHEA:12248]
Member: glutamate racemase (EC 5.1.1.3). Genes: murI (OOA_17764, K8W0K2)
  L-glutamate = D-glutamate [RHEA:12813]
Member: UDP-N-acetylmuramoyl-L-alanine--D-glutamate ligase (EC 6.3.2.9). Genes: murD (OOA_01507, K8X5L2)
  UDP-N-acetyl-alpha-D-muramoyl-L-alanine + D-glutamate + ATP = UDP-N-acetyl-alpha-D-muramoyl-L-alanyl-D-glutamate + ADP + phosphate + H(+) [RHEA:16429]
Member: UDP-N-acetylglucosamine 1-carboxyvinyltransferase (EC 2.5.1.7). Genes: murA (OOA_13227, K8WGF8)
  phosphoenolpyruvate + UDP-N-acetyl-alpha-D-glucosamine = UDP-N-acetyl-3-O-(1-carboxyvinyl)-alpha-D-glucosamine + phosphate [RHEA:18681]
Member: UDP-N-acetylmuramate--L-alanine ligase (EC 6.3.2.8). Genes: murC (OOA_01522, K8X938)
  UDP-N-acetyl-alpha-D-muramate + L-alanine + ATP = UDP-N-acetyl-alpha-D-muramoyl-L-alanine + ADP + phosphate + H(+) [RHEA:23372]
Member: UDP-N-acetylmuramoyl-L-alanyl-D-glutamate--2,6-diaminopimelate ligase (EC 6.3.2.13). Genes: murE (OOA_01492, K8WWA1)
  UDP-N-acetyl-alpha-D-muramoyl-L-alanyl-D-glutamate + meso-2,6-diaminopimelate + ATP = UDP-N-acetyl-alpha-D-muramoyl-L-alanyl-gamma-D-glutamyl-meso-2,6-diaminopimelate + ADP + phosphate + H(+) [RHEA:23676]
Member: peptidoglycan glycosyltransferase (EC 2.4.99.28). Genes: mrcA (OOA_15987, K8W685), mtgA (OOA_13297, K8WGD7), ftsW (OOA_01512, K8WWG6), mrdB (OOA_10651, K8WZ31), OOA_02777 (K8X3N1), OOA_00570 (K8X993)
  [GlcNAc-(1->4)-Mur2Ac(oyl-L-Ala-gamma-D-Glu-L-Lys-D-Ala-D-Ala)](n)-di-trans,octa-cis-undecaprenyl diphosphate + beta-D-GlcNAc-(1->4)-Mur2Ac(oyl-L-Ala-gamma-D-Glu-L-Lys-D-Ala-D-Ala)-di-trans,octa-cis-undecaprenyl diphosphate = [GlcNAc-(1->4)-Mur2Ac(oyl-L-Ala-gamma-D-Glu-L-Lys-D-Ala-D-Ala)](n+1)-di-trans,octa-cis-undecaprenyl diphosphate + di-trans,octa-cis-undecaprenyl diphosphate + H(+) [RHEA:23708]
Member: UDP-N-acetylmuramoyl-tripeptide--D-alanyl-D-alanine ligase (EC 6.3.2.10). Genes: murF (OOA_01497, K8X935)
  D-alanyl-D-alanine + UDP-N-acetyl-alpha-D-muramoyl-L-alanyl-gamma-D-glutamyl-meso-2,6-diaminopimelate + ATP = UDP-N-acetyl-alpha-D-muramoyl-L-alanyl-gamma-D-glutamyl-meso-2,6-diaminopimeloyl-D-alanyl-D-alanine + ADP + phosphate + H(+) [RHEA:28374]
Member: phospho-N-acetylmuramoyl-pentapeptide-transferase (EC 2.7.8.13). Genes: mraY (OOA_01502, K8WYF7)
  UDP-N-acetyl-alpha-D-muramoyl-L-alanyl-gamma-D-glutamyl-meso-2,6-diaminopimeloyl-D-alanyl-D-alanine + di-trans,octa-cis-undecaprenyl phosphate = di-trans,octa-cis-undecaprenyl diphospho-N-acetyl-alpha-D-muramoyl-L-alanyl-D-glutamyl-meso-2,6-diaminopimeloyl-D-alanyl-D-alanine + UMP [RHEA:28386]
Member: undecaprenyldiphospho-muramoylpentapeptide beta-N-acetylglucosaminyltransferase (EC 2.4.1.227). Genes: murG (OOA_01517, K8WWA5)
  di-trans,octa-cis-undecaprenyl diphospho-N-acetyl-alpha-D-muramoyl-L-alanyl-D-glutamyl-meso-2,6-diaminopimeloyl-D-alanyl-D-alanine + UDP-N-acetyl-alpha-D-glucosamine = di-trans,octa-cis-undecaprenyl diphospho-[N-acetyl-alpha-D-glucosaminyl-(1->4)]-N-acetyl-alpha-D-muramoyl-L-alanyl-D-glutamyl-meso-2,6-diaminopimeloyl-D-alanyl-D-alanine + UDP + H(+) [RHEA:31227]
Other members. Genes: OOA_17515 (K8W383), mrdA (OOA_10646, K8WLM7), OOA_07245 (K8WP39), OOA_09296 (K8WQ47), OOA_10661 (K8WVP5), ftsI (OOA_01487, K8WWG4), murJ (OOA_06656, K8WZ40), OOA_09708 (K8X0A4)
